A KEGG organism pathway
Organism: Microcella humidisoli (Prokaryotes > Bacteria > Actinomycetota > Microcella)
Genes are placed on KEGG's reference pathway by orthology. The organism may not use every step.

## Reactions
OPC8-CoA => trans-2-Enoyl-OPC8-CoA. OPC8-CoA + FAD <=> trans-2-Enoyl-OPC8-CoA + FADH2 (R07888, EC 1.3.3.6). Catalysed by acyl-CoA oxidase: NNL39_04290.
3-Oxo-OPC8-CoA => OPC6-CoA. OPC6-CoA + Acetyl-CoA <=> CoA + 3-Oxo-OPC8-CoA (R07891, EC 2.3.1.16). Catalysed by acetyl-CoA acyltransferase: NNL39_12230.
OPC6-CoA => trans-2-Enoyl-OPC6-CoA. OPC6-CoA + FAD <=> trans-2-Enoyl-OPC6-CoA + FADH2 (R07892, EC 1.3.3.6). Catalysed by acyl-CoA oxidase: NNL39_04290.
3-Oxo-OPC6-CoA => OPC4-CoA. OPC4-CoA + Acetyl-CoA <=> CoA + 3-Oxo-OPC6-CoA (R07895, EC 2.3.1.16). Catalysed by acetyl-CoA acyltransferase: NNL39_12230.
OPC4-CoA => trans-2-Enoyl-OPC4-CoA. OPC4-CoA + FAD <=> trans-2-Enoyl-OPC4-CoA + FADH2 (R07896, EC 1.3.3.6). Catalysed by acyl-CoA oxidase: NNL39_04290.
3-Oxo-OPC4-CoA => (+)-7-Isojasmonic acid CoA. (+)-7-Isojasmonic acid CoA + Acetyl-CoA <=> CoA + 3-Oxo-OPC4-CoA (R07899, EC 2.3.1.16). Catalysed by acetyl-CoA acyltransferase: NNL39_12230.

The pathway described above: alpha-Linolenic acid metabolism - Microcella humidisoli
KEGG pathway mhum00592
Class: Metabolism > Lipid metabolism
